L-lysine degradation via saccharopine pathway in Sphingomonas gei

Class: Amino-acid degradation. Proteins placed by automatic annotation (unreviewed entries).

Sub-pathway: glutaryl-CoA from L-lysine
Step 6 of 6: dihydrolipoyllysine-residue succinyltransferase (EC 2.3.1.61). Genes: odhB (E5A73_06165, A0A4S1XH50)
  N(6)-[(R)-dihydrolipoyl]-L-lysyl-[protein] + succinyl-CoA = N(6)-[(R)-S(8)-succinyldihydrolipoyl]-L-lysyl-[protein] + CoA [RHEA:15213]
